Trehalose biosynthesis in Hesseltinella vesiculosa

Class: Glycan biosynthesis. Proteins placed by automatic annotation (unreviewed entries).

Member: trehalose-phosphatase (EC 3.1.3.12). Genes: DM01DRAFT_1339515 (A0A1X2G6P5)
  alpha,alpha-trehalose 6-phosphate + H2O = alpha,alpha-trehalose + phosphate [RHEA:23420]
